Organism: Ancylostoma caninum. Proteins placed by automatic annotation (unreviewed entries).

Other members. Genes: ANCCAN_14297 (A0A368G9T9), ANCCAN_09184 (A0A368GKC5)

Pathway: tetrahydrobiopterin biosynthesis (cofactor biosynthesis) in Ancylostoma caninum.
